Organism: Streptomyces roseochromogenus subsp. oscitans DS 12.976. Proteins placed by automatic annotation (unreviewed entries).

Sub-pathway: 3,4-dihydroxybenzoate from 3-dehydroquinate
Step 2 of 2: 3-dehydroshikimate dehydratase (EC 4.2.1.118). Genes: M878_07050 (V6KSS4)
  3-dehydroshikimate = 3,4-dihydroxybenzoate + H2O [RHEA:24848]

Pathway: 3,4-dihydroxybenzoate biosynthesis (aromatic compound metabolism) in Streptomyces roseochromogenus subsp. oscitans DS 12.976.
